AGORA2 Vibrio harveyi 1DA3: Pentose and glucuronate interconversions
Organism: Vibrio harveyi 1DA3
8 reactions and 11 genes.

reaction | equation | compartment | EC | gene rule | PMID
25DOPOX: 2,5-dioxopentanoate:NADP+ 5-oxidoreductase | 2,5-Dioxopentanoate + H2O + NADP+ <-> 2-Oxoglutarate + 2 H+ + NADPH | cytosol | 1.2.1.3, 1.2.1.26 | Vibrio_harveyi_1DA3__.RAST.CDS.2357 or Vibrio_harveyi_1DA3__.RAST.CDS.2358 | -
A5PISO: arabinose-5-phosphate isomerase | D-ribulose 5-phosphate(2-) <-> D-Arabinose 5-phosphate | cytosol | 5.3.1.13 | Vibrio_harveyi_1DA3__.RAST.CDS.4434 | -
GUI1: glucuronate isomerase (D-glucuronate) | D-glucuronate <-> D-Fructuronate | cytosol | 5.3.1.12 | Vibrio_harveyi_1DA3__.RAST.CDS.5481 | -
MANAO: Mannonate oxidoreductase | D-Mannonate + NAD+ <-> D-Fructuronate + H+ + NADH | cytosol | 1.1.1.57 | Vibrio_harveyi_1DA3__.RAST.CDS.5482 | -
GUI2: glucuronate isomerase (D-galacturonate) | D-Galacturonate <-> D-Tagaturonate | cytosol | 5.3.1.12 | Vibrio_harveyi_1DA3__.RAST.CDS.5481 | -
MNNH: D-mannonate hydrolyase | D-Mannonate -> 2-Dehydro-3-deoxy-D-gluconate + H2O | cytosol | 4.2.1.8 | Vibrio_harveyi_1DA3__.RAST.CDS.5483 | -
DDGLK: 2-dehydro-3-deoxygluconokinase | 2-Dehydro-3-deoxy-D-gluconate + ATP -> 2-Dehydro-3-deoxy-D-gluconate 6-phosphate + ADP + H+ | cytosol | 2.7.1.178, 2.7.1.45 | Vibrio_harveyi_1DA3__.RAST.CDS.5555 or Vibrio_harveyi_1DA3__.RAST.CDS.4649 or Vibrio_harveyi_1DA3__.RAST.CDS.3867 or Vibrio_harveyi_1DA3__.RAST.CDS.5480 | -
RBP4E: L-ribulose-phosphate 4-epimerase | L-Ribulose 5-phosphate <-> D-xylulose 5-phosphate(2-) | cytosol | 5.1.3.4 | Vibrio_harveyi_1DA3__.RAST.CDS.5212 | -